GDP-L-fucose biosynthesis via de novo pathway in Flavobacterium psychrotolerans

Class: Nucleotide-sugar biosynthesis. Proteins placed by automatic annotation (unreviewed entries).

Sub-pathway: GDP-L-fucose from GDP-alpha-D-mannose
Step 2 of 2: GDP-L-fucose synthase (EC 1.1.1.271). Genes: fcl (DB895_09000, A0A2U1JIR0)
  GDP-beta-L-fucose + NADP(+) = GDP-4-dehydro-alpha-D-rhamnose + NADPH + H(+) [RHEA:18885]
